Nucleotide excision repair - Corynebacterium bovis
KEGG pathway cbov03420
Organism: Corynebacterium bovis (Prokaryotes > Bacteria > Actinomycetota > Corynebacterium)
Genes are placed on KEGG's reference pathway by orthology. The organism may not use every step.
Only part of this genome's gene assignments is listed here.
Class: Genetic Information Processing > Replication and repair

[Genes]
* ligA (CBOVI_04055): DNA ligase [K01972; EC 6.5.1.2]
* polA (CBOVI_06335): DNA polymerase I [K02335; EC 2.7.7.7]
* uvrD1 (CBOVI_02890): ATP-dependent DNA helicase UvrD1 [K03657; EC 5.6.2.4]
* uvrD2 (CBOVI_02905): ATP-dependent DNA helicase UvrD2 [K03657; EC 5.6.2.4]
* uvrD3 (CBOVI_03010): ATP-dependent DNA helicase UvrD1 [K03657; EC 5.6.2.4]
* uvrA1 (CBOVI_04130): excinuclease ABC subunit A [K03701]
* uvrA2 (CBOVI_06275): excinuclease ABC subunit A [K03701]
* uvrB (CBOVI_06300): excinuclease ABC subunit B [K03702]
* uvrC (CBOVI_05440): excinuclease ABC subunit C [K03703]
* mfd (CBOVI_03345): Transcription-repair-coupling factor [K03723; EC 5.6.2.4]
* CBOVI_08340: Type III restriction enzyme, res subunit [K10843; EC 5.6.2.4]
